A KEGG organism pathway
Organism: Crocuta crocuta (spotted hyena) (Eukaryotes > Animals > Mammals > Carnivora)
Genes are placed on KEGG's reference pathway by orthology. The organism may not use every step.
Only part of this genome's gene assignments is listed here.

## Reaction sequence 1
Step 1: Palmitoyl-CoA => 3-Dehydrosphinganine. Palmitoyl-CoA + L-Serine <=> 3-Dehydrosphinganine + CoA + CO2 (R01281, EC 2.3.1.50). Catalysed by serine palmitoyltransferase: SPTLC2 (144220428), SPTLC1 (144227731), SPTLC3 (144242568).
Step 2: 3-Dehydrosphinganine => Sphinganine. Sphinganine + NADP+ <=> 3-Dehydrosphinganine + NADPH + H+ (R02978, EC 1.1.1.102). Catalysed by 3-dehydrosphinganine reductase: KDSR (144242582).
Step 3: Sphinganine => Dihydroceramide. Acyl-CoA + Sphinganine <=> CoA + Dihydroceramide (R06517, EC 2.3.1.297, 2.3.1.298, 2.3.1.299). Catalysed by sphingoid base N-stearoyltransferase: CERS1 (144242363); very-long-chain ceramide synthase: CERS4 (144216334), CERS2 (144238697); very-long-chain ceramide synthase / ultra-long-chain ceramide synthase: CERS3 (144230156).
Step 4: Dihydroceramide => N-Acylsphingosine. Dihydroceramide + 2 Ferrocytochrome b5 + Oxygen + 2 H+ <=> N-Acylsphingosine + 2 Ferricytochrome b5 + 2 H2O (R06519, EC 1.14.19.17). Catalysed by sphingolipid 4-desaturase/C4-monooxygenase: DEGS1 (144244537), DEGS2 (144245582).
Step 5: N-Acylsphingosine => Sphingosine. N-Acylsphingosine + H2O <=> Fatty acid + Sphingosine (R01494, EC 3.5.1.23). Catalysed by alkaline ceramidase: ACER2 (144232272), ACER1 (144242555); acid ceramidase: ASAH1 (144238615); neutral ceramidase: ASAH2 (144224294).

## Reaction sequence 2
Step 1: Sphingosine => Sphingosine 1-phosphate. Sphingosine + ATP <=> Sphingosine 1-phosphate + ADP (R01926, EC 2.7.1.91). Catalysed by sphingosine kinase: SPHK2 (144217472), SPHK1 (144224029).
Step 2: Sphingosine 1-phosphate => Ethanolamine phosphate. Sphingosine 1-phosphate <=> Ethanolamine phosphate + Hexadecenal (R06516, EC 4.1.2.27). Catalysed by sphinganine-1-phosphate aldolase: SGPL1 (144243451).

## Reaction sequence 3
Step 1: N-Acylsphingosine => Galactosylceramide. UDP-alpha-D-galactose + N-Acylsphingosine <=> UDP + Galactosylceramide (R01500, EC 2.4.1.47). Catalysed by ceramide galactosyltransferase: UGT8 (144224154).
Step 2: Galactosylceramide => Sulfatide. 3'-Phosphoadenylyl sulfate + Galactosylceramide <=> Adenosine 3',5'-bisphosphate + Sulfatide (R04017, EC 2.8.2.11). Catalysed by galactosylceramide sulfotransferase: GAL3ST1 (144229475).
Step 3: New starting compound: 1-Alkyl-2-acylglycerol => Galactosyl-1-alkyl-2-acylglycerol. 1-Alkyl-2-acylglycerol + UDP-alpha-D-galactose <=> Galactosyl-1-alkyl-2-acylglycerol + UDP (R10804, EC 2.4.1.47). Catalysed by ceramide galactosyltransferase: UGT8.
Step 4: Galactosyl-1-alkyl-2-acylglycerol => Seminolipid. 3'-Phosphoadenylyl sulfate + Galactosyl-1-alkyl-2-acylglycerol <=> Adenosine 3',5'-bisphosphate + Seminolipid (R10805, EC 2.8.2.11). Catalysed by galactosylceramide sulfotransferase: GAL3ST1.

## Further reactions
* Glucosylceramide => Lactosylceramide. Glucosylceramide + UDP-alpha-D-galactose <=> Lactosylceramide + UDP (R03354, EC 2.4.1.274). Catalysed by beta-1,4-galactosyltransferase 6: B4GALT6 (144223125); beta-1,4-galactosyltransferase 5: B4GALT5 (144243258).
* Dihydroceramide => Sphinganine. Dihydroceramide + H2O <=> Fatty acid + Sphinganine (R06518, EC 3.5.1.23). Catalysed by dihydroceramidase: ACER3 (144234260); acid ceramidase: ASAH1; neutral ceramidase: ASAH2.
* Sphinganine => Sphinganine 1-phosphate. ATP + Sphinganine <=> ADP + Sphinganine 1-phosphate (R02976, EC 2.7.1.91). Catalysed by sphingosine kinase: SPHK2, SPHK1.
* Sphinganine 1-phosphate => Ethanolamine phosphate. Sphinganine 1-phosphate <=> Ethanolamine phosphate + Hexadecanal (R02464, EC 4.1.2.27). Catalysed by sphinganine-1-phosphate aldolase: SGPL1.
* Sphinganine 1-phosphate => Sphinganine. Sphinganine 1-phosphate + H2O <=> Sphinganine + Orthophosphate (R06520, EC 3.1.3.4). Catalysed by phospholipid phosphatase: PLPP2 (144228732), PLPP3 (144228846), PLPP1 (144239022); sphingosine-1-phosphate phosphatase 1: SGPP1 (144234061); sphingosine-1-phosphate phosphotase 2: SGPP2 (144218642).
* Phytoceramide => Phytosphingosine. Phytoceramide + H2O <=> Fatty acid + Phytosphingosine (R06528, EC 3.5.1.23). Catalysed by acid ceramidase: ASAH1; neutral ceramidase: ASAH2.
* N-Acylsphingosine => Ceramide 1-phosphate. ATP + N-Acylsphingosine <=> ADP + Ceramide 1-phosphate (R01495, EC 2.7.1.138). Catalysed by ceramide kinase: CERK (144226505).
* Ceramide 1-phosphate => N-Acylsphingosine. Ceramide 1-phosphate + H2O <=> N-Acylsphingosine + Orthophosphate (R06522, EC 3.1.3.4). Catalysed by phospholipid phosphatase: PLPP2, PLPP3, PLPP1; sphingosine-1-phosphate phosphatase 1: SGPP1; sphingosine-1-phosphate phosphotase 2: SGPP2.
* Galactosylceramide => N-Acylsphingosine. Galactosylceramide + H2O <=> D-Galactose + N-Acylsphingosine (R03617, EC 3.2.1.46). Catalysed by galactosylceramidase: GALC (144245432).
* Sphingomyelin => N-Acylsphingosine. Sphingomyelin + H2O <=> N-Acylsphingosine + Choline phosphate (R02541, EC 3.1.4.12). Catalysed by sphingomyelin phosphodiesterase: SMPD1 (144227792); sphingomyelin phosphodiesterase 2: SMPD2 (144244635); sphingomyelin phosphodiesterase 3: SMPD3 (144224576); sphingomyelin phosphodiesterase 4: SMPD4 (144216464); ectonucleotide pyrophosphatase/phosphodiesterase family member 7: ENPP7 (144225183), 144230409.
* N-Acylsphingosine <=> Sphingomyelin. N-Acylsphingosine + Phosphatidylcholine <=> Sphingomyelin + 1,2-Diacyl-sn-glycerol (R08969, EC 2.7.8.27). Catalysed by sphingomyelin synthase / ceramide phosphoethanolamine synthase / phosphatidylethanolamine phospholipase C: SGMS1 (144224307), SGMS2 (144243421).
* N-Acylsphingosine => Ceramide phosphoethanolamine. Phosphatidylethanolamine + N-Acylsphingosine <=> Ceramide phosphoethanolamine + 1,2-Diacyl-sn-glycerol (R13541, EC 2.7.8.48). Catalysed by sphingomyelin synthase / ceramide phosphoethanolamine synthase / phosphatidylethanolamine phospholipase C: SGMS1, SGMS2; ceramide phosphoethanolamine synthase / phosphatidylethanolamine phospholipase C: SAMD8 (144243505).
* Digalactosylceramide => Galactosylceramide. Digalactosylceramide + H2O <=> Galactosylceramide + D-Galactose (R04019, EC 3.2.1.22). Catalysed by alpha-galactosidase: GLA (144241817).
* Sulfatide => Galactosylceramide. Sulfatide + H2O <=> Galactosylceramide + Sulfate (R04856, EC 3.1.6.8). Catalysed by arylsulfatase A: ARSA (144226625).
* Digalactosylceramide => Digalactosylceramide sulfate. 3'-Phosphoadenylyl sulfate + Digalactosylceramide <=> Adenosine 3',5'-bisphosphate + Digalactosylceramide sulfate (R05105, EC 2.8.2.11). Catalysed by galactosylceramide sulfotransferase: GAL3ST1.
* Sphingosine => N-Acylsphingosine. Acyl-CoA + Sphingosine <=> CoA + N-Acylsphingosine (R01496, EC 2.3.1.297, 2.3.1.298, 2.3.1.299). Catalysed by sphingoid base N-stearoyltransferase: CERS1; very-long-chain ceramide synthase: CERS4, CERS2; very-long-chain ceramide synthase / ultra-long-chain ceramide synthase: CERS3.
* Sphingosine => Psychosine. UDP-alpha-D-galactose + Sphingosine <=> UDP + Psychosine (R01928, EC 2.4.1.47). Catalysed by ceramide galactosyltransferase: UGT8.
* Psychosine => Sphingosine. Psychosine + H2O <=> D-Galactose + Sphingosine (R13179, EC 3.2.1.46). Catalysed by galactosylceramidase: GALC.
* Glucosylceramide => N-Acylsphingosine. Glucosylceramide + H2O <=> D-Glucose + N-Acylsphingosine (R01498, EC 3.2.1.45). Catalysed by glucosylceramidase: GBA1 (144231630); non-lysosomal glucosylceramidase: GBA2 (144225067).
* Lactosylceramide => Glucosylceramide. Lactosylceramide + H2O <=> Glucosylceramide + D-Galactose (R03355, EC 3.2.1.23). Catalysed by beta-galactosidase: GLB1 (144223662).
* Lactosylceramide => Lactosylceramide sulfate. 3'-Phosphoadenylyl sulfate + Lactosylceramide <=> Adenosine 3',5'-bisphosphate + Lactosylceramide sulfate (R12960, EC 2.8.2.11). Catalysed by galactosylceramide sulfotransferase: GAL3ST1.
* Lactosylceramide sulfate => Lactosylceramide. Lactosylceramide sulfate + H2O <=> Lactosylceramide + Sulfate (R12961, EC 3.1.6.8). Catalysed by arylsulfatase A: ARSA.
* Lactosylceramide sulfate => Gangliotriaosylceramide-II3 sulfate. UDP-N-acetyl-D-galactosamine + Lactosylceramide sulfate <=> UDP + Gangliotriaosylceramide-II3 sulfate (R12962, EC 2.4.1.92). Catalysed by (N-Acetylneuraminyl)-galactosylglucosylceramide N-acetylgalactosaminyltransferase: B4GALNT1 (144226219).
* Sphingosine 1-phosphate => Sphingosine. Sphingosine 1-phosphate + H2O <=> Sphingosine + Orthophosphate (R06521, EC 3.1.3.4). Catalysed by phospholipid phosphatase: PLPP2, PLPP3, PLPP1; sphingosine-1-phosphate phosphatase 1: SGPP1; sphingosine-1-phosphate phosphotase 2: SGPP2.
* GM4 => Galactosylceramide. Galactosylceramide + N-Acetylneuraminate <=> GM4 + H2O (R04018, EC 3.2.1.18). Catalysed by sialidase-1: NEU1 (144228988); sialidase-2/3/4: NEU4 (144227090), NEU2 (144227314), NEU3 (144241836).
* alpha-D-Galactosyl-(1->4)-beta-D-galactosyl-(1->4)-beta-D-glucosyl-(1<->1)-ceramide => Lactosylceramide. alpha-D-Galactosyl-(1->4)-beta-D-galactosyl-(1->4)-beta-D-glucosyl-(1<->1)-ceramide + H2O <=> D-Galactose + Lactosylceramide (R03618, EC 3.2.1.22). Catalysed by alpha-galactosidase: GLA.
* D-Galactosyl-N-acetyl-D-galactosaminyl-(N-acetylneuraminyl)-D-galactosyl-D-glucosylceramide => N-Acetyl-D-galactosaminyl-(N-acetylneuraminyl)-D-galactosyl-D-glucosylceramide. D-Galactosyl-N-acetyl-D-galactosaminyl-(N-acetylneuraminyl)-D-galactosyl-D-glucosylceramide + H2O <=> N-Acetyl-D-galactosaminyl-(N-acetylneuraminyl)-D-galactosyl-D-glucosylceramide + D-Galactose (R04633, EC 3.2.1.23). Catalysed by beta-galactosidase: GLB1.
* GM3 => Lactosylceramide. Lactosylceramide + N-Acetylneuraminate <=> GM3 + H2O (R03491, EC 3.2.1.18). Catalysed by sialidase-1: NEU1; sialidase-2/3/4: NEU4, NEU2, NEU3.
* GA1 => GA2. GA1 + H2O <=> GA2 + D-Galactose (R05112, EC 3.2.1.23). Catalysed by beta-galactosidase: GLB1.
* D-Glucosylsphingosine => Sphingosine. D-Glucosylsphingosine + H2O <=> D-Glucose + Sphingosine (R13178, EC 3.2.1.45). Catalysed by glucosylceramidase: GBA1; non-lysosomal glucosylceramidase: GBA2.

## Other genes on the map
* PSAP (144243576): saposin [K12382]
* GM2A (144235445): ganglioside GM2 activator [K12383]

The pathway described above: Sphingolipid metabolism - Crocuta crocuta (spotted hyena)
KEGG pathway ccru00600
Class: Metabolism > Lipid metabolism

## Modules complete in this genome
* Lactosylceramide biosynthesis (M00066)
* Sphingosine biosynthesis (M00099)
* Sphingosine degradation (M00100)
* Sulfoglycolipids biosynthesis, ceramide/1-alkyl-2-acylglycerol => sulfatide/seminolipid (M00067)
* Ceramide biosynthesis (M00094)
